Protoporphyrin-IX biosynthesis in Pygoscelis adeliae

Class: Porphyrin-containing compound metabolism. Proteins placed by automatic annotation (unreviewed entries).

Sub-pathway: 5-aminolevulinate from glycine
Step 1 of 1: 5-aminolevulinate synthase (EC 2.3.1.37). Genes: AS28_14961 (A0A093R3I7)
  succinyl-CoA + glycine + H(+) = 5-aminolevulinate + CO2 + CoA [RHEA:12921]

Sub-pathway: coproporphyrinogen-III from 5-aminolevulinate
Step 1 of 4: porphobilinogen synthase (EC 4.2.1.24). Genes: AS28_10693 (A0A093P907)
  2 5-aminolevulinate = porphobilinogen + 2 H2O + H(+) [RHEA:24064]
Step 2 of 4: hydroxymethylbilane synthase (EC 2.5.1.61). Genes: AS28_14559 (A0A093R6L7)
  4 porphobilinogen + H2O = hydroxymethylbilane + 4 NH4(+) [RHEA:13185]
Step 3 of 4: uroporphyrinogen-III synthase (EC 4.2.1.75). Genes: AS28_09688 (A0A093P829)
  hydroxymethylbilane = uroporphyrinogen III + H2O [RHEA:18965]

Sub-pathway: protoporphyrinogen-IX from coproporphyrinogen-III (O2 route)
Step 1 of 1: coproporphyrinogen oxidase (EC 1.3.3.3). Genes: AS28_01533 (A0A093QSM9)
  coproporphyrinogen III + O2 + 2 H(+) = protoporphyrinogen IX + 2 CO2 + 2 H2O [RHEA:18257]
